Pathway: Valine, leucine and isoleucine biosynthesis - Uncultured Sphingopyxis sp. UC10
KEGG pathway sphu00290
Organism: Uncultured Sphingopyxis sp. UC10 (Prokaryotes > Bacteria > Alphaproteobacteria > Sphingopyxis)
Genes are placed on KEGG's reference pathway by orthology. The organism may not use every step.
Class: Metabolism > Amino acid metabolism

Valine/isoleucine biosynthesis, pyruvate => valine / 2-oxobutanoate => isoleucine (module M00019, complete in this genome):
(1) Pyruvate => (S)-2-Acetolactate. (S)-2-Acetolactate + CO2 <=> 2 Pyruvate (R00226, EC 2.2.1.6). Catalysed by acetolactate synthase I/II/III large subunit: SPPYR_2602; acetolactate synthase I/III small subunit: ilvH (SPPYR_1118).
(2) (S)-2-Acetolactate <=> 3-Hydroxy-3-methyl-2-oxobutanoic acid (R05071, EC 1.1.1.86). Catalysed by ketol-acid reductoisomerase: ilvC (SPPYR_1117).
(3) 3-Hydroxy-3-methyl-2-oxobutanoic acid <=> (R)-2,3-Dihydroxy-3-methylbutanoate. (R)-2,3-Dihydroxy-3-methylbutanoate + NADP+ <=> 3-Hydroxy-3-methyl-2-oxobutanoic acid + NADPH + H+ (R04440, EC 1.1.1.86). Catalysed by ketol-acid reductoisomerase: ilvC.
Alternative to steps 2-3: (S)-2-Acetolactate => (R)-2,3-Dihydroxy-3-methylbutanoate. (R)-2,3-Dihydroxy-3-methylbutanoate + NADP+ <=> (S)-2-Acetolactate + NADPH + H+ (R04439, EC 1.1.1.86). Catalysed by ketol-acid reductoisomerase: ilvC.
(4) (R)-2,3-Dihydroxy-3-methylbutanoate => 3-Methyl-2-oxobutanoic acid. (R)-2,3-Dihydroxy-3-methylbutanoate <=> 3-Methyl-2-oxobutanoic acid + H2O (R04441, EC 4.2.1.9). Catalysed by dihydroxy-acid dehydratase: ilvD (SPPYR_1850), ilvD (SPPYR_0644).
(5) 3-Methyl-2-oxobutanoic acid => L-Valine. L-Valine + 2-Oxoglutarate <=> 3-Methyl-2-oxobutanoic acid + L-Glutamate (R01214, EC 2.6.1.42). Catalysed by branched-chain amino acid aminotransferase: ilvE (SPPYR_2961).
(6) New starting compound: 2-Oxobutanoate => (S)-2-Aceto-2-hydroxybutanoate. Pyruvate + 2-Oxobutanoate <=> (S)-2-Aceto-2-hydroxybutanoate + CO2 (R08648, EC 2.2.1.6). Catalysed by acetolactate synthase I/II/III large subunit: SPPYR_2602; acetolactate synthase I/III small subunit: ilvH.
(7) (S)-2-Aceto-2-hydroxybutanoate <=> (R)-3-Hydroxy-3-methyl-2-oxopentanoate (R05069, EC 1.1.1.86). Catalysed by ketol-acid reductoisomerase: ilvC.
(8) (R)-3-Hydroxy-3-methyl-2-oxopentanoate <=> (R)-2,3-Dihydroxy-3-methylpentanoate. (R)-2,3-Dihydroxy-3-methylpentanoate + NADP+ <=> (R)-3-Hydroxy-3-methyl-2-oxopentanoate + NADPH + H+ (R05068, EC 1.1.1.86). Catalysed by ketol-acid reductoisomerase: ilvC.
(9) (R)-2,3-Dihydroxy-3-methylpentanoate => (S)-3-Methyl-2-oxopentanoic acid. (R)-2,3-Dihydroxy-3-methylpentanoate <=> (S)-3-Methyl-2-oxopentanoic acid + H2O (R05070, EC 4.2.1.9). Catalysed by dihydroxy-acid dehydratase: ilvD.
(10) (S)-3-Methyl-2-oxopentanoic acid => L-Isoleucine. L-Isoleucine + 2-Oxoglutarate <=> (S)-3-Methyl-2-oxopentanoic acid + L-Glutamate (R02199, EC 2.6.1.42). Catalysed by branched-chain amino acid aminotransferase: ilvE.

Leucine biosynthesis, 2-oxoisovalerate => 2-oxoisocaproate (module M00432, complete in this genome):
(1) 3-Methyl-2-oxobutanoic acid + Acetyl-CoA => alpha-Isopropylmalate. alpha-Isopropylmalate + CoA <=> Acetyl-CoA + 3-Methyl-2-oxobutanoic acid + H2O (R01213, EC 2.3.3.13). Catalysed by 2-isopropylmalate synthase: leuA (SPPYR_1108).
(2) alpha-Isopropylmalate <=> (2R,3S)-3-Isopropylmalate. alpha-Isopropylmalate <=> 2-Isopropylmaleate + H2O (R03968, EC 4.2.1.33). Catalysed by 3-isopropylmalate/(R)-2-methylmalate dehydratase large subunit: leuC (SPPYR_0681), leuC (SPPYR_3343), leuC (SPPYR_2440); 3-isopropylmalate/(R)-2-methylmalate dehydratase small subunit: leuD (SPPYR_0682), leuD (SPPYR_3344), leuD (SPPYR_2439). Then: (2R,3S)-3-Isopropylmalate <=> 2-Isopropylmaleate + H2O (R04001, EC 4.2.1.33). Catalysed by 3-isopropylmalate/(R)-2-methylmalate dehydratase large subunit: leuC; 3-isopropylmalate/(R)-2-methylmalate dehydratase small subunit: leuD.
(3) (2R,3S)-3-Isopropylmalate => 4-Methyl-2-oxopentanoate. (2R,3S)-3-Isopropylmalate + NAD+ <=> (2S)-2-Isopropyl-3-oxosuccinate + NADH + H+ (R04426, EC 1.1.1.85). Catalysed by 3-isopropylmalate dehydrogenase: leuB (SPPYR_1724), leuB (SPPYR_1230). Then: 4-Methyl-2-oxopentanoate + CO2 <=> (2S)-2-Isopropyl-3-oxosuccinate (R01652). Non-enzymatic.

Isoleucine biosynthesis, pyruvate => 2-oxobutanoate (module M00535, partly present):
(1) Pyruvate => (R)-2-Methylmalate. Reaction R07399. No gene is listed for this step.
(2) (R)-2-Methylmalate => 2-Methylmaleate. (R)-2-Methylmalate <=> 2-Methylmaleate + H2O (R03896, EC 4.2.1.35). Catalysed by 3-isopropylmalate/(R)-2-methylmalate dehydratase large subunit: leuC; 3-isopropylmalate/(R)-2-methylmalate dehydratase small subunit: leuD.
(3) 2-Methylmaleate => D-erythro-3-Methylmalate. 2-Methylmaleate + H2O <=> D-erythro-3-Methylmalate (R03898, EC 4.2.1.35). Catalysed by 3-isopropylmalate/(R)-2-methylmalate dehydratase large subunit: leuC; 3-isopropylmalate/(R)-2-methylmalate dehydratase small subunit: leuD.
(4) D-erythro-3-Methylmalate => 2-Oxobutanoate. 2-Oxobutanoate + CO2 + NADH + H+ <=> D-erythro-3-Methylmalate + NAD+ (R00994, EC 1.1.1.85). Catalysed by 3-isopropylmalate dehydrogenase: leuB.

Further reactions:
L-Threonine => 2-Oxobutanoate. L-Threonine <=> 2-Oxobutanoate + Ammonia (R00996, EC 4.3.1.19). Catalysed by threonine dehydratase: SPPYR_1864, SPPYR_1235, SPPYR_3061.
3-Methyl-2-oxobutanoic acid => L-Valine. L-Valine + H2O + NAD+ <=> 3-Methyl-2-oxobutanoic acid + Ammonia + NADH + H+ (R01434, EC 1.4.1.9). Catalysed by leucine dehydrogenase: ldh (SPPYR_1057), ldh (SPPYR_0813).
(S)-3-Methyl-2-oxopentanoic acid => L-Isoleucine. L-Isoleucine + NAD+ + H2O <=> (S)-3-Methyl-2-oxopentanoic acid + Ammonia + NADH + H+ (R02196, EC 1.4.1.9). Catalysed by leucine dehydrogenase: ldh.
L-Leucine <=> 4-Methyl-2-oxopentanoate. L-Leucine + H2O + NAD+ <=> 4-Methyl-2-oxopentanoate + Ammonia + NADH + H+ (R01088, EC 1.4.1.9). Catalysed by leucine dehydrogenase: ldh.
L-Leucine <=> 4-Methyl-2-oxopentanoate. L-Leucine + 2-Oxoglutarate <=> 4-Methyl-2-oxopentanoate + L-Glutamate (R01090, EC 2.6.1.42). Catalysed by branched-chain amino acid aminotransferase: ilvE.

Modules complete in this genome:
Valine/isoleucine biosynthesis, pyruvate => valine / 2-oxobutanoate => isoleucine (M00019)
Isoleucine biosynthesis, threonine => 2-oxobutanoate => isoleucine (M00570)
Leucine biosynthesis, 2-oxoisovalerate => 2-oxoisocaproate (M00432)
